Organism: Paraburkholderia bannensis. Proteins placed by automatic annotation (unreviewed entries).

Sub-pathway: L-glutamate from L-proline
Step 1 of 2: proline dehydrogenase (EC 1.5.5.2). Genes: F4827_003523 (A0A7W9TYC3)
  L-proline + a quinone = (S)-1-pyrroline-5-carboxylate + a quinol + H(+) [RHEA:23784]
Step 2 of 2: L-glutamate gamma-semialdehyde dehydrogenase (EC 1.2.1.88); proline dehydrogenase (EC 1.5.5.2). Genes: F4827_000733 (A0A7W9TSZ7)
  L-glutamate 5-semialdehyde + NAD(+) + H2O = L-glutamate + NADH + 2 H(+) [RHEA:30235]
  L-proline + a quinone = (S)-1-pyrroline-5-carboxylate + a quinol + H(+) [RHEA:23784]

Pathway: L-proline degradation into L-glutamate (amino-acid degradation) in Paraburkholderia bannensis.
